Organism: Lotus japonicus
Source: MapMan bin assignment (MapMan store resource 543)

MRE11-RAD50-NBS1 (MRN) complex (3):
lotjagi1g1v0102800 lotjagi3g1v0078900 lotjagi6g1v0040800

Regulatory protein (PHS1) of RAD50 nuclear import (1):
lotjagi4g1v0157100

SsDNA endonuclease (1):
lotjagi3g1v0059500

MapMan bin: Cell division > meiotic recombination > meiotic double strand break processing
Identifier: 13.3.3
Parent bin: Cell division > meiotic recombination
Child terms with annotated genes: Cell division > meiotic recombination > meiotic double strand break processing > MRE11-RAD50-NBS1 (MRN) complex (3); Cell division > meiotic recombination > meiotic double strand break processing > regulatory protein (PHS1) of RAD50 nuclear import (1); Cell division > meiotic recombination > meiotic double strand break processing > ssDNA endonuclease (COM1/SAE2) (1)
